# Lipoic acid metabolism - Jeotgalicoccus sp. ATCC 8456
KEGG pathway jea00785
Organism: Jeotgalicoccus sp. ATCC 8456 (Prokaryotes > Bacteria > Bacilli > Jeotgalicoccus)
Derived from the reference map by orthology, which does not show that the pathway is active here.
Class: Metabolism > Metabolism of cofactors and vitamins

[Pyruvate oxidation, pyruvate => acetyl-CoA (module M00307, complete in this genome)]
(1) Pyruvate + Thiamin diphosphate => 2-(alpha-Hydroxyethyl)thiamine diphosphate. Pyruvate + Thiamin diphosphate <=> 2-(alpha-Hydroxyethyl)thiamine diphosphate + CO2 (R00014, EC 1.2.4.1). Catalysed by pyruvate dehydrogenase E1 component subunit alpha: pdhA (JEM45_04240); pyruvate dehydrogenase E1 component subunit beta: JEM45_04235.
(2) 2-(alpha-Hydroxyethyl)thiamine diphosphate + Enzyme N6-(lipoyl)lysine <=> [Dihydrolipoyllysine-residue acetyltransferase] S-acetyldihydrolipoyllysine + Thiamin diphosphate (R03270, EC 1.2.4.1). Catalysed by pyruvate dehydrogenase E1 component subunit alpha: pdhA; pyruvate dehydrogenase E1 component subunit beta: JEM45_04235.
(3) [Dihydrolipoyllysine-residue acetyltransferase] S-acetyldihydrolipoyllysine => Acetyl-CoA + Enzyme N6-(dihydrolipoyl)lysine. Acetyl-CoA + Enzyme N6-(dihydrolipoyl)lysine <=> CoA + [Dihydrolipoyllysine-residue acetyltransferase] S-acetyldihydrolipoyllysine (R02569, EC 2.3.1.12). Catalysed by pyruvate dehydrogenase E2 component (dihydrolipoyllysine-residue acetyltransferase): JEM45_04230.
Alternative to steps 1-3: Pyruvate => Acetyl-CoA. Pyruvate + CoA + NAD+ <=> Acetyl-CoA + CO2 + NADH + H+ (R00209, EC 1.2.1.104). Catalysed by pyruvate dehydrogenase E1 component subunit alpha: pdhA; pyruvate dehydrogenase E1 component subunit beta: JEM45_04235; dihydrolipoyl dehydrogenase: lpdA (JEM45_02130), lpdA (JEM45_04225), JEM45_07890; pyruvate dehydrogenase E2 component (dihydrolipoyllysine-residue acetyltransferase): JEM45_04230.
(4) Enzyme N6-(dihydrolipoyl)lysine <=> Enzyme N6-(lipoyl)lysine. Enzyme N6-(dihydrolipoyl)lysine + NAD+ <=> Enzyme N6-(lipoyl)lysine + NADH + H+ (R07618, EC 1.8.1.4). Catalysed by dihydrolipoyl dehydrogenase: lpdA, JEM45_07890.

[Glycine cleavage system (module M00621, complete in this genome)]
(1) Glycine + Lipoylprotein <=> [Protein]-S8-aminomethyldihydrolipoyllysine + CO2 (R03425, EC 1.4.4.2). Catalysed by glycine cleavage system P protein (glycine dehydrogenase) subunit 1: gcvPA (JEM45_05905); glycine cleavage system P protein (glycine dehydrogenase) subunit 2: gcvPB (JEM45_05900).
(2) [Protein]-S8-aminomethyldihydrolipoyllysine + Tetrahydrofolate <=> Dihydrolipoylprotein + 5,10-Methylenetetrahydrofolate + Ammonia (R04125, EC 2.1.2.10). Catalysed by glycine cleavage system T protein (aminomethyltransferase): gcvT (JEM45_02245).
(3) Dihydrolipoylprotein <=> Lipoylprotein. Dihydrolipoylprotein + NAD+ <=> Lipoylprotein + NADH + H+ (R03815, EC 1.8.1.4). Catalysed by dihydrolipoyl dehydrogenase: lpdA, JEM45_07890.
(4) From the substrate of step 2: Glycine + Tetrahydrofolate => Ammonia + 5,10-Methylenetetrahydrofolate. Glycine + Tetrahydrofolate + NAD+ <=> 5,10-Methylenetetrahydrofolate + Ammonia + CO2 + NADH + H+ (R01221, EC 1.4.1.27). Catalysed by glycine cleavage system P protein (glycine dehydrogenase) subunit 1: gcvPA; glycine cleavage system P protein (glycine dehydrogenase) subunit 2: gcvPB; dihydrolipoyl dehydrogenase: lpdA, JEM45_07890; glycine cleavage system T protein (aminomethyltransferase): gcvT; glycine cleavage system H protein: gcvH (JEM45_05000).

[Further reactions]
Dihydrolipoylprotein => Enzyme N6-(dihydrolipoyl)lysine. Dihydrolipoylprotein + Lipoyl-carrier protein E2 <=> Glycine cleavage system H + Enzyme N6-(dihydrolipoyl)lysine (R12432, EC 2.3.1.204). Catalysed by lipoyl-[GcvH]:protein N-lipoyltransferase: JEM45_08975.
Links Enzyme N6-(dihydrolipoyl)lysine + 2-Methylpropanoyl-CoA and [Dihydrolipoyllysine-residue (2-methylpropanoyl)transferase] S-(2-methylpropanoyl)dihydrolipoyllysine. 2-Methylpropanoyl-CoA + Enzyme N6-(dihydrolipoyl)lysine <=> CoA + [Dihydrolipoyllysine-residue (2-methylpropanoyl)transferase] S-(2-methylpropanoyl)dihydrolipoyllysine (R02662, EC 2.3.1.168). Catalysed by 2-oxoisovalerate dehydrogenase E2 component (dihydrolipoyl transacylase): JEM45_02115.
Links Enzyme N6-(dihydrolipoyl)lysine + (S)-2-Methylbutanoyl-CoA and [Dihydrolipoyllysine-residue (2-methylpropanoyl)transferase] S-(2-methylbutanoyl)dihydrolipoyllysine. (S)-2-Methylbutanoyl-CoA + Enzyme N6-(dihydrolipoyl)lysine <=> CoA + [Dihydrolipoyllysine-residue (2-methylpropanoyl)transferase] S-(2-methylbutanoyl)dihydrolipoyllysine (R03174, EC 2.3.1.168). Catalysed by 2-oxoisovalerate dehydrogenase E2 component (dihydrolipoyl transacylase): JEM45_02115.
Links Enzyme N6-(dihydrolipoyl)lysine + 3-Methylbutanoyl-CoA and [Dihydrolipoyllysine-residue (2-methylpropanoyl)transferase] S-(3-methylbutanoyl)dihydrolipoyllysine. 3-Methylbutanoyl-CoA + Enzyme N6-(dihydrolipoyl)lysine <=> CoA + [Dihydrolipoyllysine-residue (2-methylpropanoyl)transferase] S-(3-methylbutanoyl)dihydrolipoyllysine (R04097, EC 2.3.1.168). Catalysed by 2-oxoisovalerate dehydrogenase E2 component (dihydrolipoyl transacylase): JEM45_02115.
2-Oxoglutarate + Thiamin diphosphate => 3-Carboxy-1-hydroxypropyl-ThPP. 2-Oxoglutarate + Thiamin diphosphate <=> 3-Carboxy-1-hydroxypropyl-ThPP + CO2 (R00621, EC 1.2.4.2). Catalysed by 2-oxoglutarate dehydrogenase E1 component: JEM45_01715.
3-Carboxy-1-hydroxypropyl-ThPP + Enzyme N6-(lipoyl)lysine <=> [Dihydrolipoyllysine-residue succinyltransferase] S-succinyldihydrolipoyllysine + Thiamin diphosphate (R03316, EC 1.2.4.2). Catalysed by 2-oxoglutarate dehydrogenase E1 component: JEM45_01715.
Links Thiamin diphosphate + 3-Methyl-2-oxobutanoic acid and 2-Methyl-1-hydroxypropyl-ThPP. 3-Methyl-2-oxobutanoic acid + Thiamin diphosphate <=> 2-Methyl-1-hydroxypropyl-ThPP + CO2 (R07599, EC 1.2.4.4). Catalysed by 2-oxoisovalerate dehydrogenase E1 component subunit alpha: JEM45_02125; 2-oxoisovalerate dehydrogenase E1 component subunit beta: JEM45_02120.
Links 2-Methyl-1-hydroxypropyl-ThPP + Enzyme N6-(lipoyl)lysine and Thiamin diphosphate + [Dihydrolipoyllysine-residue (2-methylpropanoyl)transferase] S-(2-methylpropanoyl)dihydrolipoyllysine. 2-Methyl-1-hydroxypropyl-ThPP + Enzyme N6-(lipoyl)lysine <=> [Dihydrolipoyllysine-residue (2-methylpropanoyl)transferase] S-(2-methylpropanoyl)dihydrolipoyllysine + Thiamin diphosphate (R07600, EC 1.2.4.4). Catalysed by 2-oxoisovalerate dehydrogenase E1 component subunit alpha: JEM45_02125; 2-oxoisovalerate dehydrogenase E1 component subunit beta: JEM45_02120.
Links Thiamin diphosphate + 4-Methyl-2-oxopentanoate and 3-Methyl-1-hydroxybutyl-ThPP. 4-Methyl-2-oxopentanoate + Thiamin diphosphate <=> 3-Methyl-1-hydroxybutyl-ThPP + CO2 (R07601, EC 1.2.4.4). Catalysed by 2-oxoisovalerate dehydrogenase E1 component subunit alpha: JEM45_02125; 2-oxoisovalerate dehydrogenase E1 component subunit beta: JEM45_02120.
Links 3-Methyl-1-hydroxybutyl-ThPP + Enzyme N6-(lipoyl)lysine and Thiamin diphosphate + [Dihydrolipoyllysine-residue (2-methylpropanoyl)transferase] S-(3-methylbutanoyl)dihydrolipoyllysine. 3-Methyl-1-hydroxybutyl-ThPP + Enzyme N6-(lipoyl)lysine <=> [Dihydrolipoyllysine-residue (2-methylpropanoyl)transferase] S-(3-methylbutanoyl)dihydrolipoyllysine + Thiamin diphosphate (R07602, EC 1.2.4.4). Catalysed by 2-oxoisovalerate dehydrogenase E1 component subunit alpha: JEM45_02125; 2-oxoisovalerate dehydrogenase E1 component subunit beta: JEM45_02120.
Links Thiamin diphosphate + (S)-3-Methyl-2-oxopentanoic acid and 2-Methyl-1-hydroxybutyl-ThPP. (S)-3-Methyl-2-oxopentanoic acid + Thiamin diphosphate <=> 2-Methyl-1-hydroxybutyl-ThPP + CO2 (R07603, EC 1.2.4.4). Catalysed by 2-oxoisovalerate dehydrogenase E1 component subunit alpha: JEM45_02125; 2-oxoisovalerate dehydrogenase E1 component subunit beta: JEM45_02120.
Links 2-Methyl-1-hydroxybutyl-ThPP + Enzyme N6-(lipoyl)lysine and Thiamin diphosphate + [Dihydrolipoyllysine-residue (2-methylpropanoyl)transferase] S-(2-methylbutanoyl)dihydrolipoyllysine. 2-Methyl-1-hydroxybutyl-ThPP + Enzyme N6-(lipoyl)lysine <=> [Dihydrolipoyllysine-residue (2-methylpropanoyl)transferase] S-(2-methylbutanoyl)dihydrolipoyllysine + Thiamin diphosphate (R07604, EC 1.2.4.4). Catalysed by 2-oxoisovalerate dehydrogenase E1 component subunit alpha: JEM45_02125; 2-oxoisovalerate dehydrogenase E1 component subunit beta: JEM45_02120.
[Dihydrolipoyllysine-residue succinyltransferase] S-glutaryldihydrolipoyllysine => Enzyme N6-(dihydrolipoyl)lysine + Glutaryl-CoA. Glutaryl-CoA + Enzyme N6-(dihydrolipoyl)lysine <=> CoA + [Dihydrolipoyllysine-residue succinyltransferase] S-glutaryldihydrolipoyllysine (R02571, EC 2.3.1.61). Catalysed by 2-oxoglutarate dehydrogenase E2 component (dihydrolipoamide succinyltransferase): odhB (JEM45_01710).
[Dihydrolipoyllysine-residue succinyltransferase] S-succinyldihydrolipoyllysine => Succinyl-CoA + Enzyme N6-(dihydrolipoyl)lysine. Succinyl-CoA + Enzyme N6-(dihydrolipoyl)lysine <=> CoA + [Dihydrolipoyllysine-residue succinyltransferase] S-succinyldihydrolipoyllysine (R02570, EC 2.3.1.61). Catalysed by 2-oxoglutarate dehydrogenase E2 component (dihydrolipoamide succinyltransferase): odhB.
(R)-Lipoate => Lipoyl-AMP. ATP + (R)-Lipoate <=> Diphosphate + Lipoyl-AMP (R07770, EC 6.3.1.20). Catalysed by lipoate---protein ligase: JEM45_00415, JEM45_10820.
Octanoic acid => [Lipoyl-carrier protein E2]-N6-octanoyl-L-lysine. ATP + Octanoic acid + Lipoyl-carrier protein E2 <=> [Lipoyl-carrier protein E2]-N6-octanoyl-L-lysine + AMP + Diphosphate (R12429, EC 6.3.1.20). Catalysed by lipoate---protein ligase: JEM45_00415, JEM45_10820.
(R)-Lipoate => Lipoylprotein. ATP + (R)-Lipoate + Glycine cleavage system H <=> Lipoylprotein + AMP + Diphosphate (R12433, EC 6.3.1.20). Catalysed by lipoate---protein ligase: JEM45_00415, JEM45_10820.
Dihydrolipoate => Dihydrolipoyl-AMP. ATP + Dihydrolipoate <=> Dihydrolipoyl-AMP + Diphosphate (R12434). Catalysed by lipoate---protein ligase: JEM45_00415, JEM45_10820.
(R)-Lipoate => Enzyme N6-(lipoyl)lysine. ATP + (R)-Lipoate + Lipoyl-carrier protein E2 <=> Enzyme N6-(lipoyl)lysine + AMP + Diphosphate (R12449, EC 6.3.1.20). Catalysed by lipoate---protein ligase: JEM45_00415, JEM45_10820.

[Modules complete in this genome]
Glycine cleavage system (M00621)
Pyruvate oxidation, pyruvate => acetyl-CoA (M00307)
